# Protein biosynthesis > organelle translation machineries > mitochondrial ribosome > large subunit proteome > mtRPL36 component

Organism: Ostreococcus lucimarinus
Source: MapMan bin assignment (Mercator4 X4, Ensembl Plants 39)

Genes assigned to this bin (1):
- OSTLU_28632 (predicted protein)

Identifier: 17.6.1.1.28
Parent bin: Protein biosynthesis > organelle translation machineries > mitochondrial ribosome > large subunit proteome
